Organism: Metallosphaera yellowstonensis MK1. Proteins placed by automatic annotation (unreviewed entries).

Sub-pathway: CoA from (R)-pantothenate
Step 3 of 5: phosphopantothenoylcysteine decarboxylase (EC 4.1.1.36); phosphopantothenate--cysteine ligase (CTP) (EC 6.3.2.5). Genes: coaBC (MetMK1DRAFT_00021010, H2C6C4)
  N-[(R)-4-phosphopantothenoyl]-L-cysteine + H(+) = (R)-4'-phosphopantetheine + CO2 [RHEA:16793]
  (R)-4'-phosphopantothenate + L-cysteine + CTP = N-[(R)-4-phosphopantothenoyl]-L-cysteine + CMP + diphosphate + H(+) [RHEA:19397]

Not placed at a step:
Member: 3-methyl-2-oxobutanoate hydroxymethyltransferase (EC 2.1.2.11). Genes: panB (MetMK1DRAFT_00011210, H2C2Z7)
  (6R)-5,10-methylene-5,6,7,8-tetrahydrofolate + 3-methyl-2-oxobutanoate + H2O = 2-dehydropantoate + (6S)-5,6,7,8-tetrahydrofolate [RHEA:11824]
Member: 4-phosphopantoate--beta-alanine ligase (EC 6.3.2.36). Genes: MetMK1DRAFT_00011200 (H2C2Z6)
  (R)-4-phosphopantoate + beta-alanine + ATP = (R)-4'-phosphopantothenate + AMP + diphosphate + H(+) [RHEA:27930]
Member: pantoate kinase (EC 2.7.1.169). Genes: MetMK1DRAFT_00011190 (H2C2Z5)
  (R)-pantoate + ATP = (R)-4-phosphopantoate + ADP + H(+) [RHEA:28246]
Member: GTP-dependent dephospho-CoA kinase (EC 2.7.1.237). Genes: MetMK1DRAFT_00023450 (H2C6Z8)
  3'-dephospho-CoA + GTP = GDP + CoA + H(+) [RHEA:61156]

Pathway: coenzyme A biosynthesis (cofactor biosynthesis) in Metallosphaera yellowstonensis MK1.
